S-methyl-5'-thioadenosine degradation I

Organism: Physcomitrella patens
Source: MossCyc enzyme list, placed on PMN pathways by enzyme name (computationally predicted pathway/genome database)

Reactions in order:
1. S-methyl-5'-thioadenosine + H2O => 5-(methylsulfanyl)-D-ribose + adenine (EC 3.2.2.9, 3.2.2.16; METHYLTHIOADENOSINE-NUCLEOSIDASE-RXN)
   enzyme: 5'-methylthioadenosine nucleosidase, encoded by Pp3c14_1450, Pp3c1_20870, Pp3c26_5320
2. ATP + 5-(methylsulfanyl)-D-ribose => H+ + ADP + S-methyl-5-thio-α-D-ribose 1-phosphate (EC 2.7.1.100; 5-METHYLTHIORIBOSE-KINASE-RXN)
   enzyme: MTR kinase, encoded by Pp3c6_19060

Genes (4): Pp3c14_1450, Pp3c1_20870, Pp3c26_5320, Pp3c6_19060

Identifier: PWY-6754
Pathway class: S-methyl-5'-thioadenosine Degradation
Part of: L-methionine salvage cycle I (bacteria and plants); L-methionine salvage cycle II (plants)
Linked pathways: S-methyl-5'-thioadenosine -> spermine biosynthesis -> spermidine biosynthesis I
Evidence in the reference record: experimental
References: PMID 15557090

Summary (from the reference record of this pathway):
General Background S-methyl-5'-thioadenosine (MTA) is a side product in the biosynthesis of several important compounds. An important case is polyamine synthesis, where L-methionine is consumed through the utilization of S-adenosyl-L-methionine (SAM) in a reaction that releases MTA (see the pathway superpathway of polyamine biosynthesis II). MTA is a strong inhibitor of polyamine biosynthesis and transmethylation reactions, and its concentration needs to be tightly regulated. Another example is found in the pathogen Pseudomonas aeruginosa, where MTA is a by product in the synthesis of the autoinducer compounds PAI-1 and PAI-2 (see autoinducer AI-1 biosynthesis). To ensure that the pathways that produce MTA as a byproduct are not blocked, the organism must remove this compound. The most common way of achieving it is through the methionine salvage pathway, in which MTA is recycled through a series of reactions back to AMP and L-methionine. While the methionine salvage pathway is widely conserved, its initial steps, converting MTA to S-methyl-5-thio-α-D-ribose 1-phosphate, differ among microorganisms and plants (such as the bacteria Klebsiella pneumoniae [PMID 8694776] and Bacillus subtilis [PMID 12022921]), protozoans (such as Giardia intestinalis and Plasmodium falciparum [PMID 2854458]) and mammalian cells. The different routes employed by these organisms are described in the different pathways under S-methyl-5'-thioadenosine Degradation. About This Pathway This pathway is found mostly in bacteria and plants. In it MTA is degraded to S-methyl-5-thio-α-D-ribose 1-phosphate (MTRP) in two steps; MTA is initially cleaved to adenine and S-methyl-5-thio-D-ribose (MTR) by 5'-methylthioadenosine nucleosidase, followed by phosphorylation of MTR to MTRP by 5'-methylthioribose kinase.
